Pathway: Neuroactive ligand-receptor interaction - Gambusia affinis (western mosquitofish) (part 2 of 2)
KEGG pathway gaf04080
Organism: Gambusia affinis (western mosquitofish) (Eukaryotes > Animals > Fishes > other Teleostei)
Derived from the reference map by orthology, which does not show that the pathway is active here.

Genes:
* 122833487: adenosine receptor A1-like [K04265]
* 122834189: adenosine receptor A1-like isoform X1 [K04265]
* adora1b (122837231): adenosine receptor A1b isoform X1 [K04265]
* adora2aa (122828709): adenosine A2a receptor a [K04266]
* adora2ab (122847276): adenosine A2a receptor b [K04266]
* adora2b (122845200): adenosine receptor A2b [K04267]
* p2ry2.1 (122832372): P2Y purinoceptor 2 isoform X1 [K04269]
* 122835247: P2Y purinoceptor 2-like [K04269]
* p2ry1 (122832464): P2Y purinoceptor 1 [K04270]
* 122835050: P2Y purinoceptor 1-like isoform X1 [K04270]
* 122835070: P2Y purinoceptor 1-like [K04270]
* 122835077: P2Y purinoceptor 1-like [K04270]
* 122835084: P2Y purinoceptor 1-like [K04270]
* 122835091: P2Y purinoceptor 1-like [K04270]
* 122835100: P2Y purinoceptor 1-like [K04270]
* 122835108: P2Y purinoceptor 1-like [K04270]
* 122835113: P2Y purinoceptor 1-like [K04270]
* 122835125: P2Y purinoceptor 1-like isoform X1 [K04270]
* 122835136: P2Y purinoceptor 1-like [K04270]
* si:dkey-78k11.9 (122835140): P2Y purinoceptor 1 [K04270]
* si:dkey-6n21.13 (122820632): P2Y purinoceptor 3 [K04271]
* p2ry4 (122837185): P2Y purinoceptor 4 [K04271]
* 122833304: P2Y purinoceptor 3 [K04272]
* 122832134: lysophosphatidic acid receptor 6-like [K04273]
* 122844857: lysophosphatidic acid receptor 6-like [K04273]
* p2ry10 (122837276): putative P2Y purinoceptor 10 [K04274]
* 122832238: lysophosphatidic acid receptor 6-like [K04275]
* 122833111: lysophosphatidic acid receptor 6-like isoform X1 [K04275]
* lpar4 (122837277): lysophosphatidic acid receptor 4 [K04275]
* 122837839: lysophosphatidic acid receptor 6 [K04275]
* cnr1 (122825434): cannabinoid receptor 1 [K04277]
* 122845901: LOW QUALITY PROTEIN: cannabinoid receptor type 1B-like [K04277]
* cnr2 (122831702): cannabinoid receptor 2 isoform X1 [K04278]
* ptafr (122846475): platelet-activating factor receptor [K04279]
* 122820525: putative gonadotropin-releasing hormone II receptor [K04280]
* 122823086: gonadotropin-releasing hormone II receptor-like isoform X1 [K04280]
* gnrhr3 (122830904): gonadotropin releasing hormone receptor 3 isoform X1 [K04280]
* gnrhr4 (122835331): LOW QUALITY PROTEIN: gonadotropin releasing hormone receptor 4 [K04280]
* trhra (122831763): thyrotropin-releasing hormone receptor [K04282]
* trhr2 (122836123): thyrotropin releasing hormone receptor 2 [K04282]
* 122838616: thyrotropin-releasing hormone receptor-like [K04282]
* trhrb (122843629): thyrotropin-releasing hormone receptor b [K04282]
* ghsra (122846608): growth hormone secretagogue receptor a [K04284]
* mtnr1aa (122830037): melatonin receptor type 1A-A [K04285]
* mtnr1c (122836808): LOW QUALITY PROTEIN: melatonin receptor type 1C [K04285]
* mtnr1al (122837187): melatonin receptor type 1A-like [K04285]
* mtnr1bb (122845155): melatonin receptor type 1B-B [K04286]
* s1pr1 (122838558): sphingosine 1-phosphate receptor 1 [K04288]
* lpar1 (122819588): lysophosphatidic acid receptor 1 [K04289]
* 122819632: sphingosine 1-phosphate receptor 3-like isoform X1 [K04290]
* 122819634: sphingosine 1-phosphate receptor 3 [K04290]
* s1pr3a (122838763): sphingosine 1-phosphate receptor 3a [K04290]
* lpar2a (122821579): lysophosphatidic acid receptor 2a [K04291]
* lpar2b (122829901): lysophosphatidic acid receptor 2b [K04291]
* s1pr2 (122821549): sphingosine 1-phosphate receptor 2 [K04292]
* s1pr4 (122838627): sphingosine 1-phosphate receptor 4 [K04293]
* lpar3 (122838682): lysophosphatidic acid receptor 3 isoform X1 [K04294]
* s1pr5a (122822096): sphingosine 1-phosphate receptor 5a [K04295]
* s1pr5b (122830103): sphingosine 1-phosphate receptor 5b [K04295]
* ltb4r (122819871): leukotriene B4 receptor 1 [K04296]
* si:dkey-148a17.6 (122825116): leukotriene B4 receptor 1 [K04296]
* 122825120: leukotriene B4 receptor 1-like [K04296]
* 122825152: leukotriene B4 receptor 1-like isoform X1 [K04296]
* 122825153: leukotriene B4 receptor 1-like [K04296]
* 122825154: C-X-C chemokine receptor type 4-like [K04296]
* 122825155: leukotriene B4 receptor 1-like [K04296]
* 122825156: C3a anaphylatoxin chemotactic receptor-like [K04296]
* 122825159: C-C chemokine receptor type 8-like [K04296]
* ltb4r2b (122840919): leukotriene B4 receptor 2b [K04297]
* 122832634: P2Y purinoceptor 14-like isoform X1 [K04299]
* 122832706: P2Y purinoceptor 14-like isoform X1 [K04299]
* 122832707: P2Y purinoceptor 14-like [K04299]
* 122832708: P2Y purinoceptor 14-like [K04299]
* 122832823: P2Y purinoceptor 14-like [K04299]
* 122832825: P2Y purinoceptor 14-like isoform X1 [K04299]
* 122832826: P2Y purinoceptor 14-like [K04299]
* 122832827: P2Y purinoceptor 14-like [K04299]
* 122833026: P2Y purinoceptor 14-like [K04299]
* rxfp1 (122836727): relaxin receptor 1 isoform X1 [K04306]
* rxfp2a (122844522): relaxin receptor 2a [K04307]
* prlhr2a (122828042): prolactin releasing hormone receptor 2a [K04314]
* si:dkey-202l22.3 (122833230): 7 transmembrane receptor domain-containing protein [K04314]
* prlh2r (122846433): prolactin releasing hormone 2 receptor isoform X1 [K04314]
* 122847120: prolactin-releasing peptide receptor-like [K04314]
* 122829796: melanin-concentrating hormone receptor 1-like [K04320]
* 122820874: cysteinyl leukotriene receptor 2-like [K04322]
* cysltr1 (122837273): cysteinyl leukotriene receptor 1 [K04322]
* calcr (122843518): calcitonin gene-related peptide type 1 receptor isoform X1 [K04576]
* calcrl2 (122820776): calcitonin gene-related peptide type 1 receptor isoform X1 [K04577]
* calcrlb (122827473): calcitonin gene-related peptide type 1 receptor [K04577]
* calcrla (122839548): calcitonin gene-related peptide type 1 receptor [K04577]
* crhr1 (122821832): corticotropin-releasing factor receptor 1 [K04578]
* 122822861: corticotropin-releasing factor receptor 1 isoform X1 [K04578]
* crhr2 (122841306): corticotropin-releasing factor receptor 2 [K04579]
* 122823154: glucagon-like peptide 2 receptor [K04582]
* 122821908: glucagon receptor-like [K04583]
* gcgrb (122829685): glucagon receptor [K04583]
* ghrhrl (122838883): growth hormone releasing hormone receptor, like isoform X1 [K04584]
* pth3r (122823553): parathyroid hormone 3 receptor isoform X1 [K04585]
* pth1r (122841476): parathyroid hormone\/parathyroid hormone-related peptide receptor [K04585]
* pth2ra (122840215): parathyroid hormone 2 receptor a isoform X1 [K04586]
* adcyap1r1b (122838329): pituitary adenylate cyclase-activating polypeptide type I receptor isoform X1 [K04587]
* adcyap1r1a (122841076): adenylate cyclase activating polypeptide 1a (pituitary) receptor type I isoform X1 [K04587]
* 122827258: secretin receptor isoform X1 [K04588]
* vipr1b (122824595): vasoactive intestinal polypeptide receptor 1b isoform X1 [K04589]
* ghrhrb (122838328): vasoactive intestinal polypeptide receptor 1 [K04589]
* 122841075: pituitary adenylate cyclase-activating polypeptide type I receptor-like isoform X1 [K04589]
* 122841495: vasoactive intestinal polypeptide receptor-like isoform X1 [K04589]
* vipr2 (122841645): vasoactive intestinal polypeptide receptor 2 [K04590]
* grm1a (122825690): metabotropic glutamate receptor 1 isoform X1 [K04603]
* grm1b (122846438): metabotropic glutamate receptor 1b isoform X1 [K04603]
* grm5b (122832630): metabotropic glutamate receptor 5b [K04604]
* grm5a (122844986): glutamate receptor, metabotropic 5a [K04604]
* grm2b (122833581): glutamate receptor, metabotropic 2b isoform X1 [K04605]
* grm2a (122833648): glutamate receptor, metabotropic 2a [K04605]
* grm3 (122835497): metabotropic glutamate receptor 3 [K04606]
* 122832574: metabotropic glutamate receptor 4-like [K04607]
* 122833458: metabotropic glutamate receptor 4-like isoform X1 [K04607]
* grm6b (122833738): glutamate receptor, metabotropic 6b isoform X1 [K04608]
* grm6a (122839452): glutamate receptor, metabotropic 6a [K04608]
* 122824863: metabotropic glutamate receptor 7-like isoform X1 [K04609]
* grm7 (122833753): metabotropic glutamate receptor 7 isoform X1 [K04609]
* grm8a (122826748): glutamate receptor, metabotropic 8a isoform X1 [K04610]
* 122831330: gamma-aminobutyric acid type B receptor subunit 2-like [K04615]
* gabbr1a (122831865): gamma-aminobutyric acid type B receptor subunit 1 [K04615]
* gabbr2 (122843700): gamma-aminobutyric acid type B receptor subunit 2 isoform X1 [K04615]
* gpr156 (122839431): probable G-protein coupled receptor 156 isoform X1 [K04617]
* chrna1 (122842735): nicotinic acetylcholine receptor alpha-1 [K04803]
* chrna2b (122825180): nicotinic acetylcholine receptor alpha-2 [K04804]
* chrna3 (122844312): nicotinic acetylcholine receptor alpha-3 [K04805]
* chrna4b (122838143): nicotinic acetylcholine receptor alpha-4 [K04806]
* chrna5 (122820205): nicotinic acetylcholine receptor alpha-5 [K04807]
* chrna9a (122830178): nicotinic acetylcholine receptor alpha-9 [K04810]
* 122837645: nicotinic acetylcholine receptor alpha-9 [K04810]
* chrna10a (122833055): nicotinic acetylcholine receptor alpha-10 [K04811]
* 122845111: nicotinic acetylcholine receptor alpha-10 [K04811]
* chrnb1 (122820554): nicotinic acetylcholine receptor beta-1 [K04812]
* chrnb1l (122820555): nicotinic acetylcholine receptor beta-1 [K04812]
* chrnb4 (122844322): nicotinic acetylcholine receptor beta-4 [K04815]
* chrnd (122824414): nicotinic acetylcholine receptor delta [K04816]
* chrne (122844775): nicotinic acetylcholine receptor epsilon [K04817]
* chrng (122841580): nicotinic acetylcholine receptor gamma [K04818]
* 122825408: trace amine-associated receptor 1-like [K05051]
* 122825409: trace amine-associated receptor 1-like [K05051]
* 122825411: trace amine-associated receptor 1-like [K05051]
* 122825412: trace amine-associated receptor 1-like [K05051]
* 122825413: trace amine-associated receptor 1-like isoform X1 [K05051]
* 122825414: trace amine-associated receptor 1-like [K05051]
* 122825866: trace amine-associated receptor 1-like [K05051]
* 122825869: trace amine-associated receptor 1-like [K05051]
* 122825870: trace amine-associated receptor 1-like [K05051]
* 122825871: trace amine-associated receptor 1-like [K05051]
* 122829766: trace amine-associated receptor 13c-like [K05051]
* 122839444: trace amine-associated receptor 13c-like [K05051]
* 122839445: trace amine-associated receptor 13c-like [K05051]
* 122839446: trace amine-associated receptor 13c-like [K05051]
* 122839447: trace amine-associated receptor 13c-like [K05051]
* 122839450: trace amine-associated receptor 8a-like [K05051]
* 122839453: trace amine-associated receptor 13c-like [K05051]
* 122839454: trace amine-associated receptor 13c-like [K05051]
* 122839455: trace amine-associated receptor 13c-like [K05051]
* 122839456: trace amine-associated receptor 13c-like [K05051]
* 122839457: trace amine-associated receptor 13c-like [K05051]
* 122839459: trace amine-associated receptor 13c-like [K05051]
* 122839460: trace amine-associated receptor 8a-like [K05051]
* 122839461: trace amine-associated receptor 13c-like [K05051]
* 122839807: trace amine-associated receptor 13c-like [K05051]
* 122839810: trace amine-associated receptor 13c-like [K05051]
* 122839873: trace amine-associated receptor 13c-like [K05051]
* 122839875: trace amine-associated receptor 13c-like [K05051]
* 122839878: trace amine-associated receptor 13c-like [K05051]
* 122839882: trace amine-associated receptor 13c-like [K05051]
* 122839886: trace amine-associated receptor 13c-like [K05051]
* 122839891: trace amine-associated receptor 13c-like [K05051]
* 122839918: trace amine-associated receptor 13c-like [K05051]
* 122840046: trace amine-associated receptor 13c-like [K05051]
* 122840054: trace amine-associated receptor 13c-like [K05051]
* 122840172: trace amine-associated receptor 13c-like [K05051]
* 122840175: trace amine-associated receptor 13c-like [K05051]
* 122840179: trace amine-associated receptor 13c-like [K05051]
* 122840216: trace amine-associated receptor 3-like [K05051]
* 122840223: trace amine-associated receptor 13c-like [K05051]
* 122840224: trace amine-associated receptor 13c-like [K05051]
* 122840226: trace amine-associated receptor 13c-like [K05051]
* nmur3 (122833943): neuromedin-U receptor 1 [K05052]
* nmur1a (122838533): neuromedin-U receptor 1 [K05052]
* 122841364: neuromedin-U receptor 1-like isoform X1 [K05052]
* 122842466: pyrokinin-1 receptor-like [K05052]
* mchr2b (122836554): melanin-concentrating hormone receptor 2 [K05054]
* lepr (122838831): leptin receptor isoform X1 [K05062]
* 122826949: prolactin receptor-like isoform X1 [K05080]
* ghra (122827695): growth hormone receptor a [K05080]
* prlra (122819622): prolactin receptor a [K05081]
* 122827263: gamma-aminobutyric acid receptor subunit alpha [K05175]
* gabra4 (122837219): gamma-aminobutyric acid receptor subunit alpha [K05175]
* 122837220: gamma-aminobutyric acid receptor subunit alpha [K05175]
* gabra5 (122838306): gamma-aminobutyric acid receptor subunit alpha [K05175]
* gabra3 (122844340): gamma-aminobutyric acid receptor subunit alpha [K05175]
* gabra6b (122845192): gamma-aminobutyric acid receptor subunit alpha [K05175]
* gabra1 (122845193): gamma-aminobutyric acid receptor subunit alpha [K05175]
* gabra2a (122846371): gamma-aminobutyric acid receptor subunit alpha [K05175]
* 122827262: gamma-aminobutyric acid receptor subunit beta [K05181]
* gabrb2a (122837364): gamma-aminobutyric acid receptor subunit beta [K05181]
* gabrb3 (122838305): gamma-aminobutyric acid receptor subunit beta [K05181]
* 122844892: gamma-aminobutyric acid receptor subunit beta [K05181]
* gabrb1 (122846536): gamma-aminobutyric acid receptor subunit beta [K05181]
* gabrd (122831135): gamma-aminobutyric acid receptor subunit delta [K05184]
* 122827264: gamma-aminobutyric acid receptor subunit gamma [K05186]
* 122838307: gamma-aminobutyric acid receptor subunit gamma [K05186]
* gabrg2 (122844889): gamma-aminobutyric acid receptor subunit gamma [K05186]
* gabrg1 (122846498): gamma-aminobutyric acid receptor subunit gamma [K05186]
* gabrzb (122842596): gamma-aminobutyric acid receptor subunit pi isoform X1 [K05189]
* gabrb4 (122844339): gamma-aminobutyric acid receptor subunit theta [K05192]
* glra1 (122837191): glycine receptor subunit alphaZ1 [K05193]
* glra2 (122840159): glycine receptor alpha-2 [K05194]
* glra3 (122828938): glycine receptor alpha-3 [K05195]
* 122829159: glycine receptor subunit beta-like isoform X1 [K05196]
* glrbb (122837109): glycine receptor, beta b [K05196]
* gria1a (122837568): glutamate receptor 1 [K05197]
* 122845366: glutamate receptor 1 [K05197]
* 122829158: glutamate receptor 2 [K05198]
* gria2b (122836892): glutamate receptor 2 [K05198]
* gria3b (122836797): glutamate receptor 3 [K05199]
* gria3a (122844619): glutamate receptor 3 [K05199]
* gria4a (122832141): glutamate receptor 4 [K05200]
* 122845413: glutamate receptor 4 [K05200]
* 122833027: glutamate receptor, ionotropic kainate 1 [K05201]
* grik1a (122845313): glutamate receptor, ionotropic kainate 1 [K05201]
* 122825793: glutamate receptor, ionotropic kainate 2 [K05202]
* grik2 (122830687): glutamate receptor, ionotropic kainate 2 [K05202]
* grik3 (122831672): glutamate receptor, ionotropic kainate 3 [K05203]
* grik4 (122833188): glutamate receptor, ionotropic kainate 4 [K05204]
* grik5 (122831225): glutamate receptor, ionotropic kainate 5 [K05205]
* 122844157: glutamate receptor, ionotropic kainate 5 [K05205]
* grid1b (122823016): glutamate receptor delta-1 subunit [K05206]
* grid1a (122842107): glutamate receptor delta-1 subunit [K05206]
* grid2 (122828166): glutamate receptor delta-2 subunit [K05207]
* grin1a (122819186): glutamate receptor ionotropic, NMDA 1 [K05208]
* grin1b (122828598): glutamate receptor ionotropic, NMDA 1 [K05208]
* grin2aa (122822296): glutamate receptor ionotropic, NMDA 2A [K05209]
* grin2ba (122822140): glutamate receptor ionotropic, NMDA 2B [K05210]
* grin2bb (122829069): glutamate receptor ionotropic, NMDA 2B [K05210]
* grin2ca (122822519): glutamate receptor ionotropic, NMDA 2C [K05211]
* 122822841: glutamate receptor ionotropic, NMDA 2C [K05211]
* grin2db (122830522): glutamate receptor ionotropic, NMDA 2D [K05212]
* grin2da (122843360): glutamate receptor ionotropic, NMDA 2D [K05212]
* grin3a (122819562): glutamate receptor ionotropic, NMDA 3A [K05213]
* 122825069: glutamate receptor ionotropic, NMDA 3B-like isoform X1 [K05214]
* p2rx2 (122828024): P2X purinoceptor 2 [K05216]
* p2rx3b (122829524): P2X purinoceptor 3 [K05217]
* p2rx3a (122837442): P2X purinoceptor 3 [K05217]
* p2rx4b (122828394): P2X purinoceptor 4 [K05218]
* p2rx5 (122845199): P2X purinoceptor 5 [K05219]
* p2rx7 (122828505): P2X purinoceptor 7 [K05220]
* trpv1 (122845206): transient receptor potential cation channel subfamily V member 1 isoform X1 [K05222]
* nmbb (122845502): neuromedin B [K05223]
* 122819613: gastrin-releasing peptide [K05224]
* apln (122837499): apelin [K05225]
* 122843945: cholecystokinin-like [K05226]
* 122834063: endothelin-3 [K05227]
* edn3b (122836577): endothelin-3 [K05227]
* 122825296: pro-opiomelanocortin-like [K05228]
* pmch (122826244): pro-melanin-concentrating hormone [K05229]
* pmchl (122847046): pro-melanin-concentrating hormone [K05229]
* 122831452: neuropeptide Y [K05232]
* npy (122843254): neuropeptide Y [K05232]
* pyya (122821307): peptide YY [K05233]
* 122823730: peptide YY [K05233]
* nts (122835395): neurotensin [K05235]
* sst1.2 (122832763): somatostatin [K05237]
* sst1.1 (122832765): somatostatin [K05237]
* sst7 (122834639): cortistatin [K05238]
* tac1 (122843301): tachykinin 1 [K05239]
* tac3a (122830800): tachykinin 3 [K05240]
* si:ch211-131k2.2 (122823689): tachykinin 4 [K05241]
* avp (122827678): arginine vasopressin [K05242]
* 122827672: oxytocin-neurophysin 1 [K05243]
* gal (122835220): galanin [K05244]
* hcrt (122821808): hypocretin (orexin) neuropeptide [K05246]
* npffl (122834541): neuropeptide FF-amide peptide [K05247]
* 122839517: urotensin 2 [K05248]
* nmu (122838029): neuromedin U [K05249]
* 122828076: gonadotropin-releasing hormone [K05252]
* gnrh2 (122834409): gonadotropin-releasing hormone [K05252]
* gnrh3 (122842689): gonadotropin-releasing hormone [K05252]
* trh (122828964): thyrotropin-releasing hormone [K05253]
* crhb (122824617): corticotropin-releasing hormone [K05256]
* ucn3l (122826334): urocortin 2/3 [K05257]
* 122834381: urocortin 2/3 [K05257]
* 122827407: glucagon [K05259]
* gcgb (122839927): glucagon [K05259]
* ghrh (122833922): growth hormone-releasing hormone [K05260]
* adcyap1a (122824535): pituitary adenylate cyclase-activating polypeptide [K05262]
* adcyap1b (122840499): pituitary adenylate cyclase-activating polypeptide [K05262]
* 122842616: vasoactive intestinal peptide [K05264]
* 122821384: growth hormone secretagogue receptor type 1-like [K05266]
* mlnr (122832677): motilin receptor [K05266]
* 122821795: preproneuropeptide B [K05267]
* npb (122829657): preproneuropeptide B [K05267]
* prlh2 (122823909): prolactin-releasing peptide [K05269]
* 122826156: leptin [K05424]
* gh1 (122821807): growth hormone [K05438]
* smtla (122832389): growth hormone [K05438]
* prl (122821353): prolactin [K05439]
* prl2 (122826092): prolactin [K05439]
* 122821350: thyroid hormone receptor alpha isoform X1 [K05547]
* 122823436: thyroid hormone receptor alpha [K05547]
* tspo (122833544): translocator protein [K05770]
* nr3c1 (122837376): glucocorticoid receptor [K05771]
* 122844535: glucocorticoid receptor-like isoform X1 [K05771]
* drd6b (122823023): D(5)-like dopamine receptor [K05840]
* drd5a (122834392): D(1B) dopamine receptor [K05840]
* 122842807: D(1)-like dopamine receptor [K05840]
* thrb (122843134): thyroid hormone receptor beta isoform X1 [K08362]
* kiss1ra (122841063): KISS1 receptor a [K08374]
* npffr2a (122828622): neuropeptide FF receptor 2a [K08375]
* 122847250: neuropeptide FF receptor 2-like [K08375]
* npbwr2b (122835805): neuropeptides B\/W receptor type 2b [K08377]
* qrfprb (122823269): pyroglutamylated RF-amide peptide receptor [K08378]
* p2ry8 (122839985): P2Y purinoceptor 8 [K08386]
* 122832455: P2Y purinoceptor 13-like [K08388]
* 122832456: P2Y purinoceptor 13-like [K08388]
* 122833073: P2Y purinoceptor 13-like [K08388]
* 122819731: relaxin-3 receptor 1-like [K08397]
* 122835208: relaxin-3 receptor 1-like [K08397]
* rxfp3.2b (122839020): relaxin family peptide receptor 3.2b isoform X1 [K08397]
* rxfp3.3a1 (122841699): relaxin-3 receptor 1 [K08397]
* 122841857: relaxin-3 receptor 1-like [K08397]
* 122844180: relaxin-3 receptor 1-like [K08397]
* rxfp3 (122846844): relaxin-3 receptor 1 [K08397]
* 122842651: lutropin subunit beta [K08521]
* cga (122845896): glycoprotein hormones alpha chain [K08522]
* agt (122842142): angiotensinogen [K09821]
* calca (122821758): calcitonin [K12332]
* 122835678: calcitonin [K12332]
* adma (122841870): adrenomedullin [K12333]
* pdyn (122845287): proenkephalin B (prodynorphin) [K15840]
* edn1 (122843779): endothelin-1 [K16366]
* si:ch211-202p1.5 (122825840): endothelin-2 [K16367]
* 122830872: endothelin-2 [K16367]
* 122843302: endothelin-2 [K16367]
* pgrmc1 (122844767): membrane-associated progesterone receptor component 1 [K17278]
* pgrmc2 (122846161): membrane-associated progesterone receptor component 2 [K17278]
* rln3a (122822435): relaxin 3 [K22000]
* rln3b (122829656): relaxin 3 [K22000]
* rln1 (122846950): relaxin 3 [K22000]
* insl5a (122838455): insulin-like 5 [K22001]
* insl3 (122840515): insulin-like 5 [K22001]
* 122841438: insulin-like 5 [K22001]
* ucn1 (122825205): urocortin [K23142]
* pth2 (122845718): tuberoinfundibular peptide of 39 residues [K23143]
* apela (122830399): apelin receptor early endogenous ligand [K25355]
* 122827241: Ly-6/uPAR domain-containing protein 6 [K25367]
* gpha2 (122820312): glycoprotein hormone alpha-2 [K25483]
* 122820313: glycoprotein hormone beta-5-like [K25484]
* nms (122840446): neuromedin S [K25690]
* npvf (122843424): pro-FMRFamide-related neuropeptide VF [K25692]
* spx (122826595): spexin [K25694]
* 122835795: spexin [K25694]
* paqr9 (122820025): membrane progestin receptor epsilon [K26170]
* ogfr (122832392): opioid growth factor receptor [K27951]
* 122834321: opioid growth factor receptor-like [K27951]
* ogfrl1 (122842467): opioid growth factor receptor-like protein 1 [K27951]
